A KEGG organism pathway
Organism: Methylomagnum ishizawai (Prokaryotes > Bacteria > other Gammaproteobacteria > Methylomagnum)
Projected from a reference pathway through KEGG orthologs, so not all of it need apply to this organism.

## Interactions and regulation (reference wiring, genes placed by orthology)
- MishRS11D_11680 [MMAB] activates Cob(II)alamin by binding.

## Genes
- MishRS11D_11680: ATP:cob(I)alamin adenosyltransferase [K00798; EC 2.5.1.17]
- metH (MishRS11D_23360): methionine synthase [K00548; EC 2.1.1.13]

The pathway described above: Cobalamin transport and metabolism - Methylomagnum ishizawai
KEGG pathway misz04980
Class: Organismal Systems > Digestive system
